Organism: Pseudomonas silesiensis. Proteins placed by automatic annotation (unreviewed entries).

Member: acyl phosphate:glycerol-3-phosphate acyltransferase (EC 2.3.1.275). Genes: plsY (PMA3_27600, A0A191Z0N6)
  an acyl phosphate + sn-glycerol 3-phosphate = a 1-acyl-sn-glycero-3-phosphate + phosphate [RHEA:34075]
Member: phosphate acyltransferase (EC 2.3.1.274). Genes: plsX (PMA3_06240, A0A191YPY1)
  a fatty acyl-[ACP] + phosphate = an acyl phosphate + holo-[ACP] [RHEA:42292]

Pathway: phospholipid metabolism (lipid metabolism) in Pseudomonas silesiensis.
